L-leucine biosynthesis in Liquorilactobacillus uvarum DSM 19971

Class: Amino-acid biosynthesis. Proteins placed by automatic annotation (unreviewed entries).

Sub-pathway: L-leucine from 3-methyl-2-oxobutanoate
Step 2 of 4: 3-isopropylmalate dehydratase (EC 4.2.1.33). Genes: leuC (FD20_GL002540, A0A0R1Q4E5), leuD (FD20_GL002539, A0A0R1Q8L4)
  (2R,3S)-3-isopropylmalate = (2S)-2-isopropylmalate [RHEA:32287]
Step 4 of 4: branched-chain-amino-acid transaminase (EC 2.6.1.42). Genes: FD20_GL001901 (A0A0R1Q1F7)
  L-isoleucine + 2-oxoglutarate = (S)-3-methyl-2-oxopentanoate + L-glutamate [RHEA:24801]
  L-valine + 2-oxoglutarate = 3-methyl-2-oxobutanoate + L-glutamate [RHEA:24813]
  L-leucine + 2-oxoglutarate = 4-methyl-2-oxopentanoate + L-glutamate [RHEA:18321]
